Organism: Solanum lycopersicum
Source: MapMan bin assignment (PLAZA 5.0)

Genes assigned to this bin (1):
- LOC101263980 (nudix hydrolase 23, chloroplastic)

MapMan bin: Coenzyme metabolism > FMN/FAD biosynthesis > FAD pyrophosphatase
Identifier: 7.10.12
Parent bin: Coenzyme metabolism > FMN/FAD biosynthesis
